L-arginine biosynthesis in Parasphingorhabdus marina DSM 22363

Class: Amino-acid biosynthesis. Proteins placed by automatic annotation (unreviewed entries).

Sub-pathway: N(2)-acetyl-L-ornithine from L-glutamate
Step 1 of 4: amino-acid N-acetyltransferase (EC 2.3.1.1); glutamate N-acetyltransferase (EC 2.3.1.35). Genes: argJ (SAMN02745824_2582, A0A1N6FWZ1)
  L-glutamate + acetyl-CoA = N-acetyl-L-glutamate + CoA + H(+) [RHEA:24292]
  N(2)-acetyl-L-ornithine + L-glutamate = N-acetyl-L-glutamate + L-ornithine [RHEA:15349]
Step 2 of 4: acetylglutamate kinase (EC 2.7.2.8). Genes: argB (SAMN02745824_1864, A0A1N6DEN0)
  N-acetyl-L-glutamate + ATP = N-acetyl-L-glutamyl 5-phosphate + ADP [RHEA:14629]
Step 3 of 4: N-acetyl-gamma-glutamyl-phosphate reductase (EC 1.2.1.38). Genes: argC (SAMN02745824_1171, A0A1N6CX08)
  N-acetyl-L-glutamate 5-semialdehyde + phosphate + NADP(+) = N-acetyl-L-glutamyl 5-phosphate + NADPH + H(+) [RHEA:21588]
Step 4 of 4: acetylornithine transaminase (EC 2.6.1.11). Genes: argD (SAMN02745824_2234, A0A1N6F4V7)
  N(2)-acetyl-L-ornithine + 2-oxoglutarate = N-acetyl-L-glutamate 5-semialdehyde + L-glutamate [RHEA:18049]

Sub-pathway: carbamoyl phosphate from bicarbonate
Step 1 of 1: carbamoyl-phosphate synthase (glutamine-hydrolyzing) (EC 6.3.5.5). Genes: carA (SAMN02745824_2556, A0A1N6FUQ5)
  hydrogencarbonate + L-glutamine + 2 ATP + H2O = carbamoyl phosphate + L-glutamate + 2 ADP + phosphate + 2 H(+) [RHEA:18633]
  L-glutamine + H2O = L-glutamate + NH4(+) [RHEA:15889]
Step 1 of 1: carbamoyl-phosphate synthase (glutamine-hydrolyzing) (EC 6.3.5.5); carbamoyl-phosphate synthase (ammonia) (EC 6.3.4.16). Genes: carB (SAMN02745824_2554, A0A1N6FUN3)
  hydrogencarbonate + L-glutamine + 2 ATP + H2O = carbamoyl phosphate + L-glutamate + 2 ADP + phosphate + 2 H(+) [RHEA:18633]
  hydrogencarbonate + NH4(+) + 2 ATP = carbamoyl phosphate + 2 ADP + phosphate + 2 H(+) [RHEA:18029]

Sub-pathway: L-arginine from L-ornithine and carbamoyl phosphate
Step 2 of 3: argininosuccinate synthase (EC 6.3.4.5). Genes: argG (SAMN02745824_2066, A0A1N6ESG1)
  L-citrulline + L-aspartate + ATP = 2-(N(omega)-L-arginino)succinate + AMP + diphosphate + H(+) [RHEA:10932]
Step 3 of 3: argininosuccinate lyase (EC 4.3.2.1). Genes: argH (SAMN02745824_0231, A0A1N6CML9)
  2-(N(omega)-L-arginino)succinate = fumarate + L-arginine [RHEA:24020]
